Organism: Lautropia mirabilis NCTC12852, genome GCF_900637555.1 (Betaproteobacteria); 3 of 5 orthologous groups of one pathway present.

- XapA, Purine nucleoside phosphorylase (COG0005; EC 2.4.2.1): EL249_RS08325 (WP_005673151.1, 302 aa)
  (1) a purine D-ribonucleoside + phosphate = a purine nucleobase + alpha-D-ribose 1-phosphate. (2) a purine 2'-deoxy-D-ribonucleoside + phosphate = a purine nucleobase + 2-deoxy-alpha-D-ribose 1-phosphate
- Apt, Adenine/guanine phosphoribosyltransferases (COG0503; EC 2.4.2.7): EL249_RS03940 (WP_005674214.1, 189 aa)
  AMP + diphosphate = 5-phospho-alpha-D-ribose 1-diphosphate + adenine
- Hpt1, Hypoxanthine phosphoribosyltransferase (COG2236; EC  2.4.2.8;EC 2.4.2.22): EL249_RS08825 (WP_005673033.1, 180 aa)
  IMP + diphosphate = hypoxanthine + 5-phospho-alpha-D-ribose 1-diphosphate; XMP + diphosphate = xanthine + 5-phospho-alpha-D-ribose 1-diphosphate
Not found in this genome: DeoD (COG0813), HptA (COG0634)

Pathway or system: Purine salvage.
